cholesterol biosynthesis (plants, early side-chain reductase)

Organism: Mimulus guttatus
Source: MguttatusCyc enzyme list, placed on PMN pathways by enzyme name (computationally predicted pathway/genome database)

Reactions in order:
1. cycloartenol + NADPH + H+ => 24(25)-dihydrocycloartenol + NADP+ (EC 1.3.1.72; RXN-4282)
   no enzyme is linked to this step in the database
2. 24(25)-dihydrocycloartenol + 6 ferrocytochrome b5 + 3 dioxygen + 5 H+ => (3β,9β)-4α-demethyl-4α-carboxy-9,19-cyclolanost-3-ol + 6 ferricytochrome b5 + 4 H2O (EC 1.14.18.9; RXN-20433)
   no enzyme is linked to this step in the database
3. (3β,9β)-4α-demethyl-4α-carboxy-9,19-cyclolanost-3-ol + NAD+ => 31-norcycloartanone + NADH + CO2 (EC 1.1.1.418; RXN-20434)
   no enzyme is linked to this step in the database
4. 31-norcycloartanone + NADPH + H+ => 31-norcycloartanol + NADP+ (EC 1.1.1.270; RXN-20435)
   no enzyme is linked to this step in the database
5. 31-norcycloartanol => 4α,14α-dimethyl-cholesta-8-enol (EC 5.5.1.9; RXN-20436)
   no enzyme is linked to this step in the database
6. 4α,14α-dimethyl-cholesta-8-enol + 3 dioxygen + 3 reduced [NADPH-hemoprotein reductase] => 4α-methyl-cholesta-8,14-dienol + formate + 4 H2O + 3 oxidized [NADPH-hemoprotein reductase] + H+ (EC 1.14.14.154; RXN-20438)
   no enzyme is linked to this step in the database
7. 4α-methyl-cholesta-8,14-dienol + NADPH + H+ => 4α-methyl-cholesta-8-enol + NADP+ (EC 1.3.1.70; RXN-20439)
   no enzyme is linked to this step in the database
8. 4α-methyl-cholesta-8-enol <=> 4α-methyl-5α-cholest-7-en-3β-ol (EC 5.3.3.5; RXN-4286)
   no enzyme is linked to this step in the database
9. 4α-methyl-5α-cholest-7-en-3β-ol + 6 ferrocytochrome b5 + 3 dioxygen + 5 H+ => 4α-carboxy-5α-cholest-7-en-3β-ol + 6 ferricytochrome b5 + 4 H2O (EC 1.14.18.M9; RXN-20440)
   no enzyme is linked to this step in the database
10. 4α-carboxy-5α-cholest-7-en-3β-ol + NAD+ => lathosterone + NADH + CO2 (EC 1.1.1.418; RXN-20441)
   no enzyme is linked to this step in the database
11. lathosterone + NADPH + H+ => lathosterol + NADP+ (EC 1.1.1.270; RXN-20442)
   no enzyme is linked to this step in the database
12. lathosterol + 2 ferrocytochrome b5 + dioxygen + 2 H+ => 7-dehydrocholesterol + 2 ferricytochrome b5 + 2 H2O (EC 1.14.19.20; 1.14.21.6-RXN)
   no enzyme is linked to this step in the database
13. 7-dehydrocholesterol + NADPH + H+ => cholesterol + NADP+ (EC 1.3.1.21; RXN66-323)
   enzyme: 7-dehydrocholesterol reductase, encoded by Migut.I01196

Genes (1): Migut.I01196

Identifier: PWY18C3-1
Pathway class: Sterol Biosynthesis
Linked pathways: cycloartenol -> cycloartenol biosynthesis; cholesterol -> solasodine and soladulcidine biosynthesis
Expected taxonomic range: Viridiplantae
Expected taxonomic range: Viridiplantae
References: PMID 4207200, 10852933, 25556315, 11393511, 20935049, 11125077, 11519011, 12692338, 12226510, 23717318, 17157337, 16298403, 23788733, 22180624, 17090106, 23473422, 21902244, 26671544, 26276843, 8031136, 21147141, 26876023, 28005066, 25217510

Summary (from the reference record of this pathway):
Until recently the biosynthesis of cholesterol in plants was poorly understood and only a few enzymes involved in this pathway had been characterized [PMID 25217510]. On the other hand, this pathway has been elucidated in much more detail in animals (see for instance superpathway of cholesterol biosynthesis) [PMID 21902244]. Cholesterol has been found in plants at much lower concentrations than in animals, i.e. 1-2% of the total sterols but can accumulate to significant higher levels in Solanaceae. The more prominent sterols in plants, which have been investigated in more detail are the phytosterols (C24-alkylsterols), (see phytosterol biosynthesis (plants)). The observation that cholesterol level and steroidal glycoalkaloid biosynthesis in potato appeared to be connected confirmed previous results and laid the foundation to studies that implicated the involvement of cholesterol in the biosynthesis of steroidal glycoalkaloids [PMID 23473422]. Because of their adverse effects in human diet steroidal glycoalkaloids are considered a health threat [PMID 17090106], a fact which in view of the advantageous pharmaceutical properties of steroidal glycoalkaloids resulted in considerable efforts to elucidate the underlying pathways of cholesterol, α-tomatine in tomato (see solasodine and soladulcidine biosynthesis, α-tomatine biosynthesis) [PMID 22180624, 23788733] and α-chaconine and α-solanine in potato (see α-solanine/α-chaconine biosynthesis) [PMID 16298403, 17157337]. Furthermore, cholesterol is an important component of membranes and protective surface layers and gives rise to phytoecdysteroids [PMID 11393511, 25556315]. The finding that cholesterol is usually present in plants in only diminutive amounts but rises to significant higher levels in members of the Solaneceae family suggests that the biosynthesis of cholesterol in those species might be distinct from that of other plants. For instance, in Nicotiana benthamiana the level of cholesterol reaches up to 12% of the total sterols in this plant [PMID 26671544]. The cholesterol biosynthetic pathway is the gateway to various steroids and vitamins, e.g. vitamin D3 (see vitamin D3 biosynthesis) [PMID 23717318]. Metabolic intermediates such as cycloartenol and desmosterol are branching points that either give way to plant C-24 alkylsterols (see phytosterol biosynthesis (plants)) or cholesterol. That depends on the activity of basically two enzymes competing for those substrates, i.e. the sterol C-24 methyltransferase 1 which steers the flux of carbon towards C-24 alkylsterols and in doing so lowers cholesterol biosynthesis [PMID 10852933, 12226510, 12692338] and the sterol side chain reductase (SSR2) which has been shown to form respective precursor and cholesterol by reducing the side chain of cycloartenol and desmosterol [PMID 25217510]. Using the human 24-dehydrocholesterol reductase (DHCR24) [PMID 11519011] as probe and performing an blast against the potato unigene database [PMID 11125077] and the tomato database [PMID 20935049] resulted in the identification of cDNA's (SSR2s) which encoded sterol side chain reductases in potato and tomato able to carry out the reduction of cycloartenol to form cycloartanol and desmosterol to yield cholesterol, respectively [PMID 25217510]. The SSR2 cDNA of tomato was then used in a similar fashion to identify the entire set of cholesterogenesis genes in Solanum lycopersicum and Nicotiana benthamiana, and translating this information into the reaction sequence required for the biosynthesis of cholesterol in plants [PMID 28005066, 26876023]. It was found that the catalyzing proteins of this pathway often are promiscuous and are active in related pathways such as phytosterol biosynthesis (plants) as well. This is in accordance with the evolutionary 'patchwork' hypothesis, proposing that ancestral enzymes with low substrate specificity develop narrower specificities through duplication and diversification over time, which eventually result in the genesis of new pathways with enzymes of new catalytic properties [PMID 4207200, 26276843]. This is exemplified by the C4-demethylation complex formed by sterol methyl oxidases (SMO's), 3β-hydroxysteroid dehydrogenase/C4-decarboxylase (3βHSD), and 3-oxosteroid reductase (SDR) [PMID 8031136, 21902244, 21147141]. In the cholesterol biosynthesis (plants) the tomato and Nicotiana benthamiana SMO3 and 4 encoded proteins have been found to be specific for this pathway, whereas the SMO1 and 2 encoded proteins are catalyzing reactions in the phytosterol biosynthesis (plants). Since both groups of SMO's are in a multi-enzyme complex with the promiscuous 3βHSD and SDR encoded proteins, the specificity of the SMO's determines in what pathway, cholesterol biosynthesis (plants) or phytosterol biosynthesis (plants), those enzyme complexes operate [PMID 28005066, 26876023].
